Organism: Homo sapiens

Components:
UBC (Polyubiquitin-C, UniProt P0CG48)
RHOT2 (Mitochondrial Rho GTPase 2, UniProt Q8IXI1)
RHOT1 (Mitochondrial Rho GTPase 1, UniProt Q8IXI2)

hu.MAP: huMAP3_10640.1
Evidence: machine learning method evidence used in automatic assertion (ECO:0008004)

Complex: Predicted complex RHOT1-RHOT2-UBC
Complex Portal accession: CPX-19625